244292.6 (emmamglass/ProbioticsAndWomensHealth): D-Arginine and D-ornithine metabolism
Organism: Mycobacterium nebraskense
4 reactions and 17 genes.
The model file names no subsystems; reactions are grouped by the subsystem or pathway that their identifiers have in BiGG, VMH, KEGG or MetaCyc, so a group may be only a fragment of its pathway.
The model names genes by KEGG entries, such as mfj:MFLOJ_03010. These are probably homologs, not this organism's own genes.

1. D-Threo-2,4-Diaminopentanoate:Nadp+ Oxidoreductase(Deaminating) (rxn02931_c), EC 1.4.1.12
   2,4-Diaminopentanoate + H2O + NADP <-> 2-Amino-4-oxopentanoate + NADPH + NH3 + H+  (cytosol)
   Genes: mfj:MFLOJ_03010 or mpa:MAP_3576 or mfj:MFLOJ_58450 or mfj:MFLOJ_45090 or mthn:4412656_03801 or mfj:MFLOJ_58430 or mpa:MAP_0332 or mmm:W7S_11875 or mmal:CKJ54_01475 or myo:OEM_23020 or mpa:MAP_2013c or mdu:MDUV_00200 or mir:OCQ_15750 or mmal:CKJ54_11115 or mfj:MFLOJ_25310 or mav:MAV_2461

2. D-threo-2,4-diaminopentanoate:NAD+ oxidoreductase (deaminating) (rxn02930_c), EC 1.4.1.12
   H2O + NAD + 2,4-Diaminopentanoate <-> NADH + NH3 + H+ + 2-Amino-4-oxopentanoate  (cytosol)
   Genes: mfj:MFLOJ_03010 or mpa:MAP_3576 or mfj:MFLOJ_58450 or mfj:MFLOJ_45090 or mthn:4412656_03801 or mfj:MFLOJ_58430 or mpa:MAP_0332 or mmm:W7S_11875 or mmal:CKJ54_01475 or myo:OEM_23020 or mpa:MAP_2013c or mdu:MDUV_00200 or mir:OCQ_15750 or mmal:CKJ54_11115 or mfj:MFLOJ_25310 or mav:MAV_2461

3. D-Arginine:oxygen oxidoreductase (deaminating) (rxn02091_c), EC 1.4.3.3
   D-Arginine + H2O + O2 -> 2-Oxo-5-guanidinopentanoate + NH3 + H2O2  (cytosol)
   Genes: mfj:MFLOJ_05330

4. D-Ornithine:oxygen oxidoreductase (deaminating) (rxn01778_c), EC 1.4.3.3
   D-Ornithine + H2O + O2 -> 2-Oxo-5-aminovalerate + NH3 + H2O2  (cytosol)
   Genes: mfj:MFLOJ_05330